# Vancomycin resistance - Candidatus Tachikawaea gelatinosa
KEGG pathway sbw01502
Organism: Candidatus Tachikawaea gelatinosa (Prokaryotes > Bacteria > Enterobacteria > Tachikawaea)
Derived from the reference map by orthology, which does not show that the pathway is active here.
Only part of this genome's gene assignments is listed here.
Class: Human Diseases > Drug resistance: antimicrobial

Genes:
- mraY (TGUWTKB_2190): phospho-N-acetylmuramoyl-pentapeptide-transferase [K01000; EC 2.7.8.13]
- ddlA (TGUWTKB_2300): D-alanine--D-alanine ligase [K01921; EC 6.3.2.4]
- murF (TGUWTKB_2200): UDP-N-acetylmuramoyl-tripeptide--D-alanyl-D-alanine ligase [K01929; EC 6.3.2.10]
- murG (TGUWTKB_2160): UDP-N-acetylglucosamine--N-acetylmuramyl-(pentapeptide) pyrophosphoryl-undecaprenol N-acetylglucosamine transferase [K02563; EC 2.4.1.227]
